# Cell division > meiotic recombination > meiotic crossover > class II interference-insensitive crossover pathway > Holliday junction resolvase (GEN1)

Organism: Solanum lycopersicum
Source: MapMan bin assignment (MapMan store resource 539)

Genes assigned to this bin (1):
- LOC101264254 (flap endonuclease GEN-like 1)

Identifier: 13.3.5.2.3
Parent bin: Cell division > meiotic recombination > meiotic crossover > class II interference-insensitive crossover pathway
